Cell Envelope Biosynthesis in Mycobacterium parmense DSM 44553
Subsystem of EMBL GEMs Mycobacterium parmense DSM 44553, a genome-scale metabolic model of Mycobacterium parmense DSM 44553. It holds 99 reactions and 52 genes.
The model file names no subsystems; reactions are grouped by the subsystem or pathway that their identifiers have in BiGG, VMH, KEGG or MetaCyc, so a group may be only a fragment of its pathway.

- Acetoacetyl-ACP + H+ + Nicotinamide adenine dinucleotide phosphate - reduced <=> (3R)-3-Hydroxyacyl-[acyl-carrier protein] + Nicotinamide adenine dinucleotide phosphate in the cytosol. 3-oxoacyl-[acyl-carrier-protein] reductase (n-C4:0) (EC 1.1.1.100), encoded by WP_085267395.1 or WP_085270053.1 or WP_085270215.1 or WP_085271438.1.
- (3R)-3-Hydroxyacyl-[acyl-carrier protein] => But-2-enoyl-[acyl-carrier protein] + H2O in the cytosol. 3-hydroxyacyl-[acyl-carrier-protein] dehydratase (n-C4:0) (EC 4.2.1.58), no gene assigned.
- But-2-enoyl-[acyl-carrier protein] + H+ + Nicotinamide adenine dinucleotide - reduced => Butyryl-ACP (n-C4:0ACP) + Nicotinamide adenine dinucleotide in the cytosol. Enoyl-[acyl-carrier-protein] reductase (NADH) (n-C4:0) (EC 2.3.1.-), encoded by WP_085271185.1.
- Butyryl-ACP (n-C4:0ACP) + H+ + Malonyl-[acyl-carrier protein] => 3-Oxohexanoyl-[acyl-carrier protein] + Acyl carrier protein + CO2 in the cytosol. 3-oxoacyl-[acyl-carrier-protein] synthase (n-C6:0) (EC 2.3.1.86), encoded by WP_085268043.1 or WP_085269805.1.
- 3-Oxohexanoyl-[acyl-carrier protein] + H+ + Nicotinamide adenine dinucleotide phosphate - reduced <=> (R)-3-Hydroxyhexanoyl-[acyl-carrier protein] + Nicotinamide adenine dinucleotide phosphate in the cytosol. 3-oxoacyl-[acyl-carrier-protein] reductase (n-C6:0) (EC 2.3.1.86), encoded by WP_085267395.1 or WP_085270053.1 or WP_085270215.1 or WP_085271438.1.
- (R)-3-Hydroxyhexanoyl-[acyl-carrier protein] => H2O + Trans-Hex-2-enoyl-[acyl-carrier protein] in the cytosol. 3-hydroxyacyl-[acyl-carrier-protein] dehydratase (n-C6:0) (EC 4.2.1.59), no gene assigned.
- H+ + Nicotinamide adenine dinucleotide - reduced + Trans-Hex-2-enoyl-[acyl-carrier protein] => Hexanoyl-ACP (n-C6:0ACP) + Nicotinamide adenine dinucleotide in the cytosol. Enoyl-[acyl-carrier-protein] reductase (NADH) (n-C6:0) (EC 2.3.1.-), encoded by WP_085271185.1.
- H+ + Hexanoyl-ACP (n-C6:0ACP) + Malonyl-[acyl-carrier protein] => 3-Oxooctanoyl-[acyl-carrier protein] + Acyl carrier protein + CO2 in the cytosol. 3-oxoacyl-[acyl-carrier-protein] synthase (n-C8:0) (EC 2.3.1.86), encoded by WP_085268043.1 or WP_085269805.1.
- 3-Oxooctanoyl-[acyl-carrier protein] + H+ + Nicotinamide adenine dinucleotide phosphate - reduced <=> (R)-3-Hydroxyoctanoyl-[acyl-carrier protein] + Nicotinamide adenine dinucleotide phosphate in the cytosol. 3-oxoacyl-[acyl-carrier-protein] reductase (n-C8:0) (EC 2.3.1.86), encoded by WP_085267395.1 or WP_085270053.1 or WP_085270215.1 or WP_085271438.1.
- (R)-3-Hydroxyoctanoyl-[acyl-carrier protein] => H2O + Trans-Oct-2-enoyl-[acyl-carrier protein] in the cytosol. 3-hydroxyacyl-[acyl-carrier-protein] dehydratase (n-C8:0) (EC 4.2.1.59), no gene assigned.
- H+ + Nicotinamide adenine dinucleotide - reduced + Trans-Oct-2-enoyl-[acyl-carrier protein] => Nicotinamide adenine dinucleotide + Octanoyl-ACP (n-C8:0ACP) in the cytosol. Enoyl-[acyl-carrier-protein] reductase (NADH) (n-C8:0) (EC 2.3.1.-), encoded by WP_085271185.1.
- H+ + Malonyl-[acyl-carrier protein] + Octanoyl-ACP (n-C8:0ACP) => 3-Oxodecanoyl-[acyl-carrier protein] + Acyl carrier protein + CO2 in the cytosol. 3-oxoacyl-[acyl-carrier-protein] synthase (n-C10:0) (EC 2.3.1.86), encoded by WP_085268043.1 or WP_085269805.1.
- 3-Oxodecanoyl-[acyl-carrier protein] + H+ + Nicotinamide adenine dinucleotide phosphate - reduced <=> (R)-3-Hydroxydecanoyl-[acyl-carrier protein] + Nicotinamide adenine dinucleotide phosphate in the cytosol. 3-oxoacyl-[acyl-carrier-protein] reductase (n-C10:0) (EC 2.3.1.86), encoded by WP_085267395.1 or WP_085270053.1 or WP_085270215.1 or WP_085271438.1.
- (R)-3-Hydroxydecanoyl-[acyl-carrier protein] => H2O + Trans-Dec-2-enoyl-[acyl-carrier protein] in the cytosol. 3-hydroxyacyl-[acyl-carrier-protein] dehydratase (n-C10:0) (EC 4.2.1.59), no gene assigned.
- H+ + Nicotinamide adenine dinucleotide - reduced + Trans-Dec-2-enoyl-[acyl-carrier protein] => Decanoyl-ACP (n-C10:0ACP) + Nicotinamide adenine dinucleotide in the cytosol. Enoyl-[acyl-carrier-protein] reductase (NADH) (n-C10:0) (EC 2.3.1.-), encoded by WP_085271185.1.
- Decanoyl-ACP (n-C10:0ACP) + H+ + Malonyl-[acyl-carrier protein] => 3-Oxododecanoyl-[acyl-carrier protein] + Acyl carrier protein + CO2 in the cytosol. 3-oxoacyl-[acyl-carrier-protein] synthase (n-C12:0) (EC 2.3.1.86), encoded by WP_085268043.1 or WP_085269805.1.
- 3-Oxododecanoyl-[acyl-carrier protein] + H+ + Nicotinamide adenine dinucleotide phosphate - reduced <=> (R)-3-Hydroxydodecanoyl-[acyl-carrier protein] + Nicotinamide adenine dinucleotide phosphate in the cytosol. 3-oxoacyl-[acyl-carrier-protein] reductase (n-C12:0) (EC 2.3.1.86), encoded by WP_085267395.1 or WP_085270053.1 or WP_085270215.1 or WP_085271438.1.
- (R)-3-Hydroxydodecanoyl-[acyl-carrier protein] => H2O + Trans-Dodec-2-enoyl-[acyl-carrier protein] in the cytosol. 3-hydroxyacyl-[acyl-carrier-protein] dehydratase (n-C12:0) (EC 4.2.1.59), no gene assigned.
- H+ + Nicotinamide adenine dinucleotide - reduced + Trans-Dodec-2-enoyl-[acyl-carrier protein] => Dodecanoyl-ACP (n-C12:0ACP) + Nicotinamide adenine dinucleotide in the cytosol. Enoyl-[acyl-carrier-protein] reductase (NADH) (n-C12:0) (EC 2.3.1.-), encoded by WP_085271185.1.
- Dodecanoyl-ACP (n-C12:0ACP) + H+ + Malonyl-[acyl-carrier protein] => 3-Oxotetradecanoyl-[acyl-carrier protein] + Acyl carrier protein + CO2 in the cytosol. 3-oxoacyl-[acyl-carrier-protein] synthase (n-C14:0) (EC 2.3.1.86), encoded by WP_085268043.1 or WP_085269805.1.
- 3-Oxotetradecanoyl-[acyl-carrier protein] + H+ + Nicotinamide adenine dinucleotide phosphate - reduced <=> (R)-3-Hydroxytetradecanoyl-[acyl-carrier protein] + Nicotinamide adenine dinucleotide phosphate in the cytosol. 3-oxoacyl-[acyl-carrier-protein] reductase (n-C14:0) (EC 2.3.1.86), encoded by WP_085267395.1 or WP_085270053.1 or WP_085270215.1 or WP_085271438.1.
- (R)-3-Hydroxytetradecanoyl-[acyl-carrier protein] => H2O + Trans-Tetradec-2-enoyl-[acyl-carrier protein] in the cytosol. 3-hydroxyacyl-[acyl-carrier-protein] dehydratase (n-C14:0) (EC 4.2.1.59), no gene assigned.
- H+ + Nicotinamide adenine dinucleotide - reduced + Trans-Tetradec-2-enoyl-[acyl-carrier protein] => Myristoyl-ACP (n-C14:0ACP) + Nicotinamide adenine dinucleotide in the cytosol. Enoyl-[acyl-carrier-protein] reductase (NADH) (n-C14:0) (EC 2.3.1.-), encoded by WP_085271185.1.
- H+ + Malonyl-[acyl-carrier protein] + Myristoyl-ACP (n-C14:0ACP) => 3-Oxohexadecanoyl-[acyl-carrier protein] + Acyl carrier protein + CO2 in the cytosol. 3-oxoacyl-[acyl-carrier-protein] synthase (n-C16:0) (EC 2.3.1.86), encoded by WP_085268043.1 or WP_085269805.1.
- 3-Oxohexadecanoyl-[acyl-carrier protein] + H+ + Nicotinamide adenine dinucleotide phosphate - reduced <=> R-3-hydroxypalmitoyl-[acyl-carrier protein] + Nicotinamide adenine dinucleotide phosphate in the cytosol. 3-oxoacyl-[acyl-carrier-protein] reductase (n-C16:0) (EC 2.3.1.86), encoded by WP_085267395.1 or WP_085270053.1 or WP_085270215.1 or WP_085271438.1.
- R-3-hydroxypalmitoyl-[acyl-carrier protein] => H2O + Trans-Hexadec-2-enoyl-[acyl-carrier protein] in the cytosol. 3-hydroxyacyl-[acyl-carrier-protein] dehydratase (n-C16:0) (EC 4.2.1.59), no gene assigned.
- H+ + Nicotinamide adenine dinucleotide - reduced + Trans-Hexadec-2-enoyl-[acyl-carrier protein] => Nicotinamide adenine dinucleotide + Palmitoyl-ACP (n-C16:0ACP) in the cytosol. Enoyl-[acyl-carrier-protein] reductase (NADH) (n-C16:0) (EC 1.3.1.9), encoded by WP_085271185.1.
- H+ + Malonyl-[acyl-carrier protein] + Palmitoyl-ACP (n-C16:0ACP) => 3-Oxooctadecanoyl-[acyl-carrier protein] + Acyl carrier protein + CO2 in the cytosol. 3-oxoacyl-[acyl-carrier-protein] synthase (n-C18:0) (EC 2.3.1.41), encoded by WP_085268043.1 or WP_085269805.1.
- 3-Oxooctadecanoyl-[acyl-carrier protein] + H+ + Nicotinamide adenine dinucleotide phosphate - reduced <=> (R)-3-Hydroxyoctadecanoyl-[acyl-carrier protein] + Nicotinamide adenine dinucleotide phosphate in the cytosol. 3-oxoacyl-[acyl-carrier-protein] reductase (n-C18:0) (EC 1.1.1.100), encoded by WP_085267395.1 or WP_085270053.1 or WP_085270215.1 or WP_085271438.1.
- (R)-3-Hydroxyoctadecanoyl-[acyl-carrier protein] => H2O + Trans-octadec-2-enoyl-[acyl-carrier protein] in the cytosol. 3-hydroxyacyl-[acyl-carrier-protein] dehydratase (n-C18:0) (EC 4.2.1.61), no gene assigned.
- H+ + Nicotinamide adenine dinucleotide - reduced + Trans-octadec-2-enoyl-[acyl-carrier protein] => Nicotinamide adenine dinucleotide + Octadecanoyl-ACP (n-C18:0ACP) in the cytosol. Enoyl-[acyl-carrier-protein] reductase (NADH) (n-C18:0) (EC 1.3.1.9), encoded by WP_085271185.1.
- Acyl carrier protein + ATP + Decanoate (n-C10:0) => AMP + Decanoyl-ACP (n-C10:0ACP) + Diphosphate in the cytosol. Acyl-[acyl-carrier-protein] synthetase  (n-C10:0) (EC 6.2.1.20), no gene assigned.
- Trans-Dec-2-enoyl-[acyl-carrier protein] <=> Cis-dec-3-enoyl-[acyl-carrier protein] (n-C10:1) in the cytosol. Trans-2-decenoyl-ACP isomerase, no gene assigned.
- Cis-dec-3-enoyl-[acyl-carrier protein] (n-C10:1) + H+ + Malonyl-[acyl-carrier protein] => 3-oxo-cis-dodec-5-enoyl-[acyl-carrier protein] + Acyl carrier protein + CO2 in the cytosol. 3-oxoacyl-[acyl-carrier-protein] synthase (n-C12:1) (EC 2.3.1.41), encoded by WP_085268043.1 or WP_085269805.1.
- 3-oxo-cis-dodec-5-enoyl-[acyl-carrier protein] + H+ + Nicotinamide adenine dinucleotide phosphate - reduced => (R)-3-hydroxy-cis-dodec-5-enoyl-[acyl-carrier protein] + Nicotinamide adenine dinucleotide phosphate in the cytosol. 3-oxoacyl-[acyl-carrier-protein] reductase (n-C12:1) (EC 1.1.1.100), encoded by WP_085267395.1 or WP_085270053.1 or WP_085270215.1 or WP_085271438.1.
- (R)-3-hydroxy-cis-dodec-5-enoyl-[acyl-carrier protein] => H2O + Trans-3-cis-5-dodecenoyl-[acyl-carrier protein] in the cytosol. 3-hydroxyacyl-[acyl-carrier-protein] dehydratase (n-C12:1) (EC 4.2.1.61), no gene assigned.
- H+ + Nicotinamide adenine dinucleotide - reduced + Trans-3-cis-5-dodecenoyl-[acyl-carrier protein] => Cis-dodec-5-enoyl-[acyl-carrier protein] (n-C12:1) + Nicotinamide adenine dinucleotide in the cytosol. Enoyl-[acyl-carrier-protein] reductase (NADH) (n-C12:1) (EC 1.3.1.9), encoded by WP_085271185.1.
- Cis-dodec-5-enoyl-[acyl-carrier protein] (n-C12:1) + H+ + Malonyl-[acyl-carrier protein] => 3-oxo-cis-myristol-7-eoyl-[acyl-carrier protein] + Acyl carrier protein + CO2 in the cytosol. 3-oxoacyl-[acyl-carrier-protein] synthase (n-C14:1) (EC 2.3.1.41), encoded by WP_085268043.1 or WP_085269805.1.
- 3-oxo-cis-myristol-7-eoyl-[acyl-carrier protein] + H+ + Nicotinamide adenine dinucleotide phosphate - reduced => (R)-3-hydroxy-cis-myristol-7-eoyl-[acyl-carrier protein] + Nicotinamide adenine dinucleotide phosphate in the cytosol. 3-oxoacyl-[acyl-carrier-protein] reductase (n-C14:1) (EC 1.1.1.100), encoded by WP_085267395.1 or WP_085270053.1 or WP_085270215.1 or WP_085271438.1.
- (R)-3-hydroxy-cis-myristol-7-eoyl-[acyl-carrier protein] => H2O + Trans-3-cis-7-myristoleoyl-[acyl-carrier protein] in the cytosol. 3-hydroxyacyl-[acyl-carrier-protein] dehydratase (n-C14:1) (EC 4.2.1.61), no gene assigned.
- H+ + Nicotinamide adenine dinucleotide - reduced + Trans-3-cis-7-myristoleoyl-[acyl-carrier protein] => Nicotinamide adenine dinucleotide + Cis-tetradec-7-enoyl-[acyl-carrier protein] (n-C14:1) in the cytosol. Enoyl-[acyl-carrier-protein] reductase (NADH) (n-C14:1) (EC 1.3.1.9), encoded by WP_085271185.1.
- H+ + Malonyl-[acyl-carrier protein] + Cis-tetradec-7-enoyl-[acyl-carrier protein] (n-C14:1) => 3-oxo-cis-palm-9-eoyl-[acyl-carrier protein] + Acyl carrier protein + CO2 in the cytosol. 3-oxoacyl-[acyl-carrier-protein] synthase (n-C16:1) (EC 2.3.1.41), encoded by WP_085268043.1 or WP_085269805.1.
- 3-oxo-cis-palm-9-eoyl-[acyl-carrier protein] + H+ + Nicotinamide adenine dinucleotide phosphate - reduced => (R)-3-hydroxy-cis-palm-9-eoyl-[acyl-carrier protein] + Nicotinamide adenine dinucleotide phosphate in the cytosol. 3-oxoacyl-[acyl-carrier-protein] reductase (n-C16:1) (EC 1.1.1.100), encoded by WP_085267395.1 or WP_085270053.1 or WP_085270215.1 or WP_085271438.1.
- (R)-3-hydroxy-cis-palm-9-eoyl-[acyl-carrier protein] => H2O + Trans-3-cis-9-palmitoleoyl-[acyl-carrier protein] in the cytosol. 3-hydroxyacyl-[acyl-carrier-protein] dehydratase (n-C16:1) (EC 4.2.1.61), no gene assigned.
- H+ + Nicotinamide adenine dinucleotide - reduced + Trans-3-cis-9-palmitoleoyl-[acyl-carrier protein] => Cis-hexadec-9-enoyl-[acyl-carrier protein] (n-C16:1) + Nicotinamide adenine dinucleotide in the cytosol. Enoyl-[acyl-carrier-protein] reductase (NADH) (n-C16:1) (EC 1.3.1.9), encoded by WP_085271185.1.
- H+ + Cis-hexadec-9-enoyl-[acyl-carrier protein] (n-C16:1) + Malonyl-[acyl-carrier protein] => 3-oxo-cis-vacc-11-enoyl-[acyl-carrier protein] + Acyl carrier protein + CO2 in the cytosol. 3-oxoacyl-[acyl-carrier-protein] synthase (n-C18:1) (EC 2.3.1.179), encoded by WP_085268043.1 or WP_085269805.1.
- 3-oxo-cis-vacc-11-enoyl-[acyl-carrier protein] + H+ + Nicotinamide adenine dinucleotide phosphate - reduced => (R)-3-hydroxy-cis-vacc-11-enoyl-[acyl-carrier protein] + Nicotinamide adenine dinucleotide phosphate in the cytosol. 3-oxoacyl-[acyl-carrier-protein] reductase (n-C18:1) (EC 1.1.1.100), encoded by WP_085267395.1 or WP_085270053.1 or WP_085270215.1 or WP_085271438.1.
- (R)-3-hydroxy-cis-vacc-11-enoyl-[acyl-carrier protein] => H2O + Trans-3-cis-11-vacceoyl-[acyl-carrier protein] in the cytosol. 3-hydroxyacyl-[acyl-carrier-protein] dehydratase (n-C18:1) (EC 4.2.1.61), no gene assigned.
- H+ + Nicotinamide adenine dinucleotide - reduced + Trans-3-cis-11-vacceoyl-[acyl-carrier protein] => Nicotinamide adenine dinucleotide + Cis-octadec-11-enoyl-[acyl-carrier protein] (n-C18:1) in the cytosol. Enoyl-[acyl-carrier-protein] reductase (NADH) (n-C18:1) (EC 1.3.1.9), encoded by WP_085271185.1.
- 2 D-Alanine + ATP <=> ADP + D-Alanyl-D-alanine + H+ + Phosphate in the cytosol. D-alanine-D-alanine ligase (reversible) (EC 6.3.2.4), encoded by WP_085268010.1 or WP_085268124.1.
- D-Alanyl-D-alanine + ATP + UDP-N-acetylmuramoyl-L-alanyl-D-gamma-glutamyl-meso-2,6-diaminopimelate => ADP + H+ + Phosphate + UDP-N-acetylmuramoyl-L-alanyl-D-glutamyl-meso-2,6-diaminopimeloyl-D-alanyl-D-alanine in the cytosol. UDP-N-acetylmuramoyl-L-alanyl-D-glutamyl-meso-2,6-diaminopimeloyl-D-alanyl-D-alanine synthetase (EC 6.3.2.10), encoded by WP_085267180.1.
- Undecaprenyl phosphate + UDP-N-acetylmuramoyl-L-alanyl-D-glutamyl-meso-2,6-diaminopimeloyl-D-alanyl-D-alanine => Undecaprenyl-diphospho-N-acetylmuramoyl-L-alanyl-D-glutamyl-meso-2,6-diaminopimeloyl-D-alanyl-D-alanine + UMP in the cytosol. Phospho-N-acetylmuramoyl-pentapeptide-transferase (meso-2,6-diaminopimelate) (EC 2.7.8.13), encoded by WP_085267179.1.
- UDP-N-acetyl-D-glucosamine + Undecaprenyl-diphospho-N-acetylmuramoyl-L-alanyl-D-glutamyl-meso-2,6-diaminopimeloyl-D-alanyl-D-alanine => H+ + Undecaprenyl-diphospho-N-acetylmuramoyl-(N-acetylglucosamine)-L-ala-D-glu-meso-2,6-diaminopimeloyl-D-ala-D-ala + UDP in the cytosol. UDP-N-acetylglucosamine-N-acetylmuramyl-(pentapeptide)pyrophosphoryl-undecaprenol N-acetylglucosamine transferase (EC 2.4.1.227), encoded by WP_085267178.1.
- Undecaprenyl-diphospho-N-acetylmuramoyl-(N-acetylglucosamine)-L-ala-D-glu-meso-2,6-diaminopimeloyl-D-ala-D-ala [cytosol] <=> Undecaprenyl-diphospho-N-acetylmuramoyl-(N-acetylglucosamine)-L-ala-D-glu-meso-2,6-diaminopimeloyl-D-ala-D-ala [extracellular space]. PBP substrate translocator, encoded by WP_085267477.1.
- ATP [cytosol] + Coenzyme A [cytosol] + Decanoate (n-C10:0) [periplasm] + H+ [periplasm] => AMP [cytosol] + Decanoyl-CoA (n-C10:0CoA) [cytosol] + H+ [cytosol] + Diphosphate [cytosol]. Fatty-acid-CoA ligase (decanoate transport via vectoral Co-A coupling), encoded by WP_007168424.1 or WP_007172220.1 or WP_007172224.1 or WP_085267429.1 or WP_085268230.1 or WP_085268280.1 or WP_085269291.1 or WP_085270052.1 or WP_085270290.1 or WP_085270293.1.
- Decanoyl-CoA (n-C10:0CoA) + H2O => Coenzyme A + Decanoate (n-C10:0) + H+ in the cytosol. Fatty-acid-CoA thioesterase (decanoate) (EC 3.1.2.2), encoded by WP_085269998.1.
- ATP [cytosol] + Coenzyme A [cytosol] + Dodecanoate (n-C12:0) [periplasm] + H+ [periplasm] => AMP [cytosol] + Dodecanoyl-CoA (n-C12:0CoA) [cytosol] + H+ [cytosol] + Diphosphate [cytosol]. Fatty-acid-CoA ligase (dodecanoate transport via vectoral Co-A coupling), encoded by WP_007168424.1 or WP_007172220.1 or WP_007172224.1 or WP_085267429.1 or WP_085268230.1 or WP_085268280.1 or WP_085269291.1 or WP_085270052.1 or WP_085270290.1 or WP_085270293.1.
- ATP [cytosol] + Coenzyme A [cytosol] + H+ [periplasm] + Tetradecanoate (n-C14:0) [periplasm] => AMP [cytosol] + H+ [cytosol] + Diphosphate [cytosol] + Tetradecanoyl-CoA (n-C14:0CoA) [cytosol]. Fatty-acid-CoA ligase (tetradecanoate transport via vectoral Co-A coupling), encoded by WP_007168424.1 or WP_007172220.1 or WP_007172224.1 or WP_085267429.1 or WP_085268230.1 or WP_085268280.1 or WP_085269291.1 or WP_085270052.1 or WP_085270290.1 or WP_085270293.1.
- H2O + Tetradecanoyl-CoA (n-C14:0CoA) => Coenzyme A + H+ + Tetradecanoate (n-C14:0) in the cytosol. Fatty-acid-CoA thioesterase (tetradecanoate) (EC 3.1.2.2), encoded by WP_085269998.1 or WP_085270727.1.
- ATP [cytosol] + Coenzyme A [cytosol] + H+ [periplasm] + Tetradecenoate (n-C14:1) [periplasm] => AMP [cytosol] + H+ [cytosol] + Diphosphate [cytosol] + Tetradecenoyl-CoA (n-C14:1CoA) [cytosol]. Fatty-acid-CoA ligase (tetradecenoate transport via vectoral Co-A coupling), encoded by WP_007168424.1 or WP_007172220.1 or WP_007172224.1 or WP_085267429.1 or WP_085268230.1 or WP_085268280.1 or WP_085270052.1 or WP_085270290.1 or WP_085270293.1.
- H2O + Tetradecenoyl-CoA (n-C14:1CoA) => Coenzyme A + H+ + Tetradecenoate (n-C14:1) in the cytosol. Fatty-acid-CoA thioesterase (tetradecenoate), encoded by WP_085269998.1.
- ATP [cytosol] + Coenzyme A [cytosol] + H+ [periplasm] + Hexadecanoate (n-C16:0) [periplasm] => AMP [cytosol] + H+ [cytosol] + Palmitoyl-CoA (n-C16:0CoA) [cytosol] + Diphosphate [cytosol]. Fatty-acid-CoA ligase (hexadecanoate transport via vectoral Co-A coupling), encoded by WP_007168424.1 or WP_007172220.1 or WP_007172224.1 or WP_085267429.1 or WP_085268230.1 or WP_085268280.1 or WP_085269291.1 or WP_085270052.1 or WP_085270290.1 or WP_085270293.1.
- H2O + Palmitoyl-CoA (n-C16:0CoA) => Coenzyme A + H+ + Hexadecanoate (n-C16:0) in the cytosol. Fatty-acid-CoA thioesterase (hexadecanoate) (EC 3.1.2.22), encoded by WP_085269998.1 or WP_085270727.1.
- ATP [cytosol] + Coenzyme A [cytosol] + H+ [periplasm] + Hexadecenoate (n-C16:1) [periplasm] => AMP [cytosol] + H+ [cytosol] + Hexadecenoyl-CoA (n-C16:1CoA) [cytosol] + Diphosphate [cytosol]. Fatty-acid-CoA ligase (hexadecenoate transport via vectoral Co-A coupling), encoded by WP_007168424.1 or WP_007172220.1 or WP_007172224.1 or WP_085267429.1 or WP_085268230.1 or WP_085268280.1 or WP_085270052.1 or WP_085270290.1 or WP_085270293.1.
- H2O + Hexadecenoyl-CoA (n-C16:1CoA) => Coenzyme A + H+ + Hexadecenoate (n-C16:1) in the cytosol. Fatty-acid-CoA thioesterase (hexadecenoate), encoded by WP_085269998.1.
- ATP [cytosol] + Coenzyme A [cytosol] + H+ [periplasm] + Octadecanoate (n-C18:0) [periplasm] => AMP [cytosol] + H+ [cytosol] + Diphosphate [cytosol] + Stearoyl-CoA (n-C18:0CoA) [cytosol]. Fatty-acid-CoA ligase (octadecanoate transport via vectoral Co-A coupling), encoded by WP_007168424.1 or WP_007172220.1 or WP_007172224.1 or WP_085267429.1 or WP_085268230.1 or WP_085268280.1 or WP_085270052.1 or WP_085270290.1 or WP_085270293.1.
- H2O + Stearoyl-CoA (n-C18:0CoA) => Coenzyme A + H+ + Octadecanoate (n-C18:0) in the cytosol. Fatty-acid-CoA thioesterase (octadecanoate) (EC 3.1.2.2), encoded by WP_085269998.1 or WP_085270727.1.
- ATP [cytosol] + Coenzyme A [cytosol] + H+ [periplasm] + Octadecenoate (n-C18:1) [periplasm] => AMP [cytosol] + H+ [cytosol] + Octadecenoyl-CoA (n-C18:1CoA) [cytosol] + Diphosphate [cytosol]. Fatty-acid-CoA ligase (octadecenoate transport via vectoral Co-A coupling), encoded by WP_007168424.1 or WP_007172220.1 or WP_007172224.1 or WP_085267429.1 or WP_085268230.1 or WP_085268280.1 or WP_085270052.1 or WP_085270290.1 or WP_085270293.1.
- H2O + Octadecenoyl-CoA (n-C18:1CoA) => Coenzyme A + H+ + Octadecenoate (n-C18:1) in the cytosol. Fatty-acid-CoA thioesterase (octadecenoate), encoded by WP_085269998.1.
- ATP [cytosol] + Coenzyme A [cytosol] + H+ [periplasm] + Hexanoate (n-C6:0) [periplasm] => AMP [cytosol] + H+ [cytosol] + Hexanoyl-CoA (n-C6:0CoA) [cytosol] + Diphosphate [cytosol]. Fatty-acid-CoA ligase (hexanoate transport via vectoral Co-A coupling), encoded by WP_007168424.1 or WP_007172220.1 or WP_007172224.1 or WP_085267429.1 or WP_085268230.1 or WP_085268280.1 or WP_085269291.1 or WP_085270052.1 or WP_085270290.1 or WP_085270293.1.
- H2O + Hexanoyl-CoA (n-C6:0CoA) => Coenzyme A + H+ + Hexanoate (n-C6:0) in the cytosol. Fatty-acid-CoA thioesterase (hexanoate), encoded by WP_085269998.1.
- ATP [cytosol] + Coenzyme A [cytosol] + H+ [periplasm] + Octanoate (n-C8:0) [periplasm] => AMP [cytosol] + H+ [cytosol] + Octanoyl-CoA (n-C8:0CoA) [cytosol] + Diphosphate [cytosol]. Fatty-acid-CoA ligase (octanoate transport via vectoral Co-A coupling), encoded by WP_007168424.1 or WP_007172220.1 or WP_007172224.1 or WP_085267429.1 or WP_085268230.1 or WP_085268280.1 or WP_085269291.1 or WP_085270052.1 or WP_085270290.1 or WP_085270293.1.
- H2O + Octanoyl-CoA (n-C8:0CoA) => Coenzyme A + H+ + Octanoate (n-C8:0) in the cytosol. Fatty-acid-CoA thioesterase (octanoate), encoded by WP_085269998.1.
- Acetyl-CoA + D-Glucosamine 1-phosphate => N-Acetyl-D-glucosamine 1-phosphate + Coenzyme A + H+ in the cytosol. Glucosamine-1-phosphate N-acetyltransferase (EC 2.3.1.157), encoded by WP_085269768.1.
- N-Acetyl-D-glucosamine 1-phosphate + H+ + UTP => Diphosphate + UDP-N-acetyl-D-glucosamine in the cytosol. UDP-N-acetylglucosamine diphosphorylase (EC 2.7.7.23), encoded by WP_085269768.1.
- Phosphoenolpyruvate + UDP-N-acetyl-D-glucosamine => Phosphate + UDP-N-acetyl-3-O-(1-carboxyvinyl)-D-glucosamine in the cytosol. UDP-N-acetylglucosamine 1-carboxyvinyltransferase (EC 2.5.1.7), encoded by WP_085268955.1.
- H+ + Nicotinamide adenine dinucleotide phosphate - reduced + UDP-N-acetyl-3-O-(1-carboxyvinyl)-D-glucosamine => Nicotinamide adenine dinucleotide phosphate + UDP-N-acetylmuramate in the cytosol. UDP-N-acetylenolpyruvoylglucosamine reductase (EC 1.3.1.98), encoded by WP_085271789.1.
- L-Alanine + ATP + UDP-N-acetylmuramate => ADP + H+ + Phosphate + UDP-N-acetylmuramoyl-L-alanine in the cytosol. UDP-N-acetylmuramoyl-L-alanine synthetase (EC 6.3.2.8), encoded by WP_085267177.1.
- ATP + D-Glutamate + UDP-N-acetylmuramoyl-L-alanine => ADP + H+ + Phosphate + UDP-N-acetylmuramoyl-L-alanyl-D-glutamate in the cytosol. UDP-N-acetylmuramoyl-L-alanyl-D-glutamate synthetase (EC 6.3.2.9), encoded by WP_085267214.1.
- Meso-2,6-Diaminoheptanedioate + ATP + UDP-N-acetylmuramoyl-L-alanyl-D-glutamate => ADP + H+ + Phosphate + UDP-N-acetylmuramoyl-L-alanyl-D-gamma-glutamyl-meso-2,6-diaminopimelate in the cytosol. UDP-N-acetylmuramoyl-L-alanyl-D-glutamyl-meso-2,6-diaminopimelate synthetase (EC 6.3.2.13), encoded by WP_085267181.1 or WP_085271229.1.
- CTP + D-Glucose 1-phosphate + H+ <=> Diphosphate + CDP-glucose in the cytosol. Alpha-D-glucose cytidylyltransferase (EC 2.7.7.33), encoded by WP_085269592.1.
- CDP-glucose => H2O + CDP-4-dehydro-6-deoxy-D-glucose in the cytosol. CDP glucose 4 6 dehydratase (EC 4.2.1.45), no gene assigned.
- H+ + Nicotinamide adenine dinucleotide - reduced + CDP-4-dehydro-6-deoxy-D-glucose => H2O + Nicotinamide adenine dinucleotide + CDP-4-dehydro-3-6-dideoxy-D-glucose in the cytosol. CDP 4 dehydro 6 deoxyglucose reductase, no gene assigned.
- H+ + Nicotinamide adenine dinucleotide - reduced + CDP-4-dehydro-3-6-dideoxy-D-glucose => Nicotinamide adenine dinucleotide + CDP-abequose in the cytosol. CDP abequose synthase, no gene assigned.
- DTTP + D-Glucose 1-phosphate + H+ => DTDPglucose + Diphosphate in the cytosol. Glucose-1-phosphate thymidylyltransferase (EC 2.7.7.24), encoded by WP_085269592.1 or WP_085271660.1.
- DTDPglucose => DTDP-4-dehydro-6-deoxy-D-glucose + H2O in the cytosol. DTDPglucose 4,6-dehydratase (EC 4.2.1.46), encoded by WP_085269521.1 or WP_085269600.1 or WP_085269728.1 or WP_085270847.1 or WP_085271985.1.
- DTDP-4-dehydro-6-deoxy-D-glucose => DTDP-4-dehydro-6-deoxy-L-mannose in the cytosol. DTDP-4-dehydrorhamnose 3,5-epimerase (EC 5.1.3.13), encoded by WP_085269729.1 or WP_085271984.1.
- DTDP-4-dehydro-6-deoxy-L-mannose + H+ + Nicotinamide adenine dinucleotide phosphate - reduced => DTDP-L-rhamnose + Nicotinamide adenine dinucleotide phosphate in the cytosol. DTDP-4-dehydrorhamnose reductase (EC 1.1.1.133), encoded by WP_085270668.1.
- D-Glucose 1-phosphate + H+ + UTP => Diphosphate + UDPglucose in the cytosol. UTP-glucose-1-phosphate uridylyltransferase (irreversible) (EC 2.7.7.9), encoded by WP_085269817.1.
- H2O + 2 Nicotinamide adenine dinucleotide + UDPglucose => 3 H+ + 2 Nicotinamide adenine dinucleotide - reduced + UDP-D-glucuronate in the cytosol. UDPglucose 6-dehydrogenase (EC 1.1.1.22), encoded by WP_085269520.1 or WP_085271657.1.
- D-Fructose 6-phosphate + L-Glutamine => D-Glucosamine 6-phosphate + L-Glutamate in the cytosol. Glutamine-fructose-6-phosphate transaminase (EC 2.6.1.16), encoded by WP_085269426.1 or WP_085272011.1.
- D-Glucosamine 1-phosphate <=> D-Glucosamine 6-phosphate in the cytosol. Phosphoglucosamine mutase (EC 5.4.2.10), no gene assigned.
- D-Glutamate <=> L-Glutamate in the cytosol. Glutamate racemase (EC 5.1.1.3), encoded by WP_085268936.1.
- H2O + 1D-myo-Inositol 1-phosphate => Myo-Inositol + Phosphate in the cytosol. Myo-inositol 1-phosphatase (EC 3.1.3.25), encoded by WP_085270712.1 or WP_085270957.1.
- Acetyl-CoA + Undecaprenyl diphosphate galactose-rhamnose-mannose-abequose => Coenzyme A + Undecaprenyl diphosphate galactose-rhamnose-mannose-abequose-acetyl in the cytosol. O-antigen Acetyl-Transferase, no gene assigned.
- H2O + Undecaprenyl diphosphate => H+ + Phosphate + Undecaprenyl phosphate in the cytosol. Undecaprenyl-diphosphatase, encoded by WP_085270579.1.
- H2O + Undecaprenyl diphosphate => H+ + Phosphate + Undecaprenyl phosphate in the extracellular space. Undecaprenyl-diphosphatase (periplasm), encoded by WP_085270579.1.
- GDP-D-mannose + H2O => GMP + 2 H+ + D-Mannose 1-phosphate in the cytosol. GDP-mannose phyrophosphatase (EC 3.6.1.21), no gene assigned.
- GDP + H+ + D-Mannose 1-phosphate => GDP-D-mannose + Phosphate in the cytosol. Mannose-1-phosphate guanylyltransferase (GDP) (EC 2.7.7.22), encoded by WP_085270690.1.

Genes: WP_085267395.1, WP_085270053.1, WP_085270215.1, WP_085271438.1, WP_085268043.1, WP_085269805.1, WP_085268010.1, WP_085268124.1, WP_085271185.1, WP_085269998.1, WP_085270727.1, WP_007168424.1, WP_007172220.1, WP_007172224.1, WP_085267429.1, WP_085268230.1, WP_085268280.1, WP_085269291.1, WP_085270052.1, WP_085270290.1, WP_085270293.1, WP_085269768.1, WP_085269592.1, WP_085271660.1, WP_085269817.1, WP_085269426.1, WP_085272011.1, WP_085268936.1, WP_085270690.1, WP_085270712.1, WP_085270957.1, WP_085267179.1, WP_085269729.1, WP_085271984.1, WP_085270668.1, WP_085269521.1, WP_085269600.1, WP_085269728.1, WP_085270847.1, WP_085271985.1, WP_085267181.1, WP_085271229.1, WP_085267477.1, WP_085268955.1, WP_085267178.1, WP_085267214.1, WP_085267177.1, WP_085271789.1, WP_085270579.1, WP_085269520.1, WP_085271657.1, WP_085267180.1